A KEGG organism pathway
Organism: Delftia lacustris (Prokaryotes > Bacteria > Betaproteobacteria > Delftia)
Projected from a reference pathway through KEGG orthologs, so not all of it need apply to this organism.

[Genes]
* I6G47_01595: TolC family protein [K12340]
* I6G47_04350: TolC family outer membrane protein [K12340]
* gspD (I6G47_17995): type II secretion system secretin GspD [K02453]
* gspD (I6G47_27130): type II secretion system secretin GspD [K02453]
* I6G47_27175: general secretion pathway protein C [K02452]
* I6G47_18040: type II secretion system F family protein [K02455]
* gspF (I6G47_27100): type II secretion system inner membrane protein GspF [K02455]
* gspG (I6G47_18035): type II secretion system major pseudopilin GspG [K02456]
* gspG (I6G47_27170): type II secretion system major pseudopilin GspG [K02456]
* I6G47_18030: GspH/FimT family pseudopilin [K02457]
* I6G47_27165: GspH/FimT family pseudopilin [K02457]
* I6G47_18025: type II secretion system protein [K02458]
* gspI (I6G47_27160): type II secretion system minor pseudopilin GspI [K02458]
* I6G47_18020: prepilin-type N-terminal cleavage/methylation domain-containing protein [K02459]
* I6G47_27155: prepilin-type N-terminal cleavage/methylation domain-containing protein [K02459]
* I6G47_18015: general secretion pathway protein GspK [K02460]
* gspK (I6G47_27150): type II secretion system minor pseudopilin GspK [K02460]
* I6G47_18010: PilN domain-containing protein [K02461]
* I6G47_27145: general secretion pathway protein GspL [K02461]
* I6G47_18005: type II secretion system protein M [K02462]
* I6G47_27140: type II secretion system protein M [K02462]
* gspE (I6G47_18045): type II secretion system ATPase GspE [K02454; EC 7.4.2.8]
* tadA (I6G47_27125): Flp pilus assembly complex ATPase component TadA [K02454; EC 7.4.2.8]
* tadA (I6G47_28915): Flp pilus assembly complex ATPase component TadA [K02454; EC 7.4.2.8]
* secD (I6G47_20440): protein translocase subunit SecD [K03072]
* secF (I6G47_20445): protein translocase subunit SecF [K03074]
* secE (I6G47_24535): preprotein translocase subunit SecE [K03073]
* secG (I6G47_30115): preprotein translocase subunit SecG [K03075]
* secY (I6G47_19405): preprotein translocase subunit SecY [K03076]
* yajC (I6G47_20435): preprotein translocase subunit YajC [K03210]
* yidC (I6G47_21725): membrane protein insertase YidC [K03217]
* secA (I6G47_28245): preprotein translocase subunit SecA [K03070; EC 7.4.2.8]
* ftsY (I6G47_15285): signal recognition particle-docking protein FtsY [K03110]
* secB (I6G47_15200): protein-export chaperone SecB [K03071]
* ffh (I6G47_17105): signal recognition particle protein [K03106; EC 3.6.5.4]
* tatA (I6G47_27990): Sec-independent protein translocase subunit TatA [K03116]
* tatB (I6G47_27985): Sec-independent protein translocase subunit TatB [K03117]
* tatC (I6G47_27980): twin-arginine translocase subunit TatC [K03118]
* tssI (I6G47_01955): type VI secretion system tip protein VgrG [K11904]
* tssI (I6G47_04915): type VI secretion system tip protein VgrG [K11904]
* tssI (I6G47_21175): type VI secretion system tip protein VgrG [K11904]
* I6G47_05060: type VI secretion system tube protein Hcp [K11903]
* tssJ (I6G47_05030): type VI secretion system lipoprotein TssJ [K11906]
* tssM (I6G47_05015): type VI secretion system membrane subunit TssM [K11891]
* I6G47_05020: DotU family type VI secretion system protein [K11892]
* tssH (I6G47_04935): type VI secretion system ATPase TssH [K11907]

Name of this pathway: Bacterial secretion system - Delftia lacustris
KEGG pathway dla03070
Class: Environmental Information Processing > Membrane transport
